Organism: Acinetobacter pseudolwoffii. Proteins placed by automatic annotation (unreviewed entries).

Sub-pathway: GMP from XMP (L-Gln route)
Step 1 of 1: GMP synthase (glutamine-hydrolyzing) (EC 6.3.5.2). Genes: guaA (F906_02785, N9M3G9)
  XMP + L-glutamine + ATP + H2O = GMP + L-glutamate + AMP + diphosphate + 2 H(+) [RHEA:11680]

Pathway: GMP biosynthesis (purine metabolism) in Acinetobacter pseudolwoffii.
